# beta-Alanine metabolism - Porphyromonas sp. oral taxon 275
KEGG pathway porp00410
Organism: Porphyromonas sp. oral taxon 275 (Prokaryotes > Bacteria > Bacteroidota > Porphyromonas)
Derived from the reference map by orthology, which does not show that the pathway is active here.
Class: Metabolism > Metabolism of other amino acids

Reactions:
  beta-Alanine => Pantothenate. ATP + (R)-Pantoate + beta-Alanine <=> AMP + Diphosphate + Pantothenate (R02473, EC 6.3.2.1). Catalysed by pantoate--beta-alanine ligase: J4862_08785.
  L-Aspartate => beta-Alanine. L-Aspartate <=> beta-Alanine + CO2 (R00489, EC 4.1.1.11). Catalysed by aspartate 1-decarboxylase: J4862_04550.
